Organism: Penicillium arizonense. Proteins placed by automatic annotation (unreviewed entries).

Sub-pathway: dUMP from dCTP (dUTP route)
Step 2 of 2: dUTP diphosphatase (EC 3.6.1.23). Genes: PENARI_c021G08188 (A0A1F5L8E5)
  dUTP + H2O = dUMP + diphosphate + H(+) [RHEA:10248]

Pathway: dUMP biosynthesis (pyrimidine metabolism) in Penicillium arizonense.
